AMP biosynthesis via salvage pathway in Brucella pseudogrignonensis

Class: Purine metabolism. Proteins placed by automatic annotation (unreviewed entries).

Sub-pathway: AMP from ADP
Step 1 of 1: adenylate kinase (EC 2.7.4.3). Genes: adk (CEV34_0246, A0A1A9FLE9)
  AMP + ATP = 2 ADP [RHEA:12973]

Sub-pathway: AMP from adenine
Step 1 of 1: adenine phosphoribosyltransferase (EC 2.4.2.7). Genes: apt (CEV34_0578, A0A1A9FKI9)
  AMP + diphosphate = 5-phospho-alpha-D-ribose 1-diphosphate + adenine [RHEA:16609]
